Organism: Microlunatus elymi. Proteins placed by automatic annotation (unreviewed entries).

Sub-pathway: L-histidine from 5-phospho-alpha-D-ribose 1-diphosphate
Step 1 of 9: ATP phosphoribosyltransferase (EC 2.4.2.17). Genes: hisG (FOE78_02750, A0A516PUW2), hisG (FOE78_16660, A0A516Q604)
  1-(5-phospho-beta-D-ribosyl)-ATP + diphosphate = 5-phospho-alpha-D-ribose 1-diphosphate + ATP [RHEA:18473]
Step 2 of 9: phosphoribosyl-ATP diphosphatase (EC 3.6.1.31). Genes: FOE78_16665 (A0A516Q1M9)
  1-(5-phospho-beta-D-ribosyl)-ATP + H2O = 1-(5-phospho-beta-D-ribosyl)-5'-AMP + diphosphate + H(+) [RHEA:22828]
Step 3 of 9: phosphoribosyl-AMP cyclohydrolase (EC 3.5.4.19); phosphoribosyl-ATP diphosphatase (EC 3.6.1.31). Genes: hisI (FOE78_14550, A0A516Q0P8)
  1-(5-phospho-beta-D-ribosyl)-5'-AMP + H2O = 1-(5-phospho-beta-D-ribosyl)-5-[(5-phospho-beta-D-ribosylamino)methylideneamino]imidazole-4-carboxamide [RHEA:20049]
  1-(5-phospho-beta-D-ribosyl)-ATP + H2O = 1-(5-phospho-beta-D-ribosyl)-5'-AMP + diphosphate + H(+) [RHEA:22828]
Step 4 of 9: 1-(5-phosphoribosyl)-5-[(5-phosphoribosylamino)methylideneamino]imidazole-4-carboxamide isomerase (EC 5.3.1.16). Genes: priA (FOE78_14330, A0A516Q5T6)
  1-(5-phospho-beta-D-ribosyl)-5-[(5-phospho-beta-D-ribosylamino)methylideneamino]imidazole-4-carboxamide = 5-[(5-phospho-1-deoxy-D-ribulos-1-ylimino)methylamino]-1-(5-phospho-beta-D-ribosyl)imidazole-4-carboxamide [RHEA:15469]
Step 5 of 9: imidazole glycerol-phosphate synthase (EC 4.3.2.10). Genes: hisF (FOE78_16245, A0A516Q1F7)
  5-[(5-phospho-1-deoxy-D-ribulos-1-ylimino)methylamino]-1-(5-phospho-beta-D-ribosyl)imidazole-4-carboxamide + L-glutamine = D-erythro-1-(imidazol-4-yl)glycerol 3-phosphate + 5-amino-1-(5-phospho-beta-D-ribosyl)imidazole-4-carboxamide + L-glutamate + H(+) [RHEA:24793]
Step 5 of 9: imidazole glycerol-phosphate synthase (EC 4.3.2.10); glutaminase (EC 3.5.1.2). Genes: hisH (FOE78_14405, A0A516Q0I5)
  5-[(5-phospho-1-deoxy-D-ribulos-1-ylimino)methylamino]-1-(5-phospho-beta-D-ribosyl)imidazole-4-carboxamide + L-glutamine = D-erythro-1-(imidazol-4-yl)glycerol 3-phosphate + 5-amino-1-(5-phospho-beta-D-ribosyl)imidazole-4-carboxamide + L-glutamate + H(+) [RHEA:24793]
  L-glutamine + H2O = L-glutamate + NH4(+) [RHEA:15889]
Step 6 of 9: imidazoleglycerol-phosphate dehydratase (EC 4.2.1.19). Genes: hisB (FOE78_14410, A0A516Q0K6)
  D-erythro-1-(imidazol-4-yl)glycerol 3-phosphate = 3-(imidazol-4-yl)-2-oxopropyl phosphate + H2O [RHEA:11040]
Step 7 of 9: histidinol-phosphate transaminase (EC 2.6.1.9). Genes: hisC (FOE78_14415, A0A516Q166)
  L-histidinol phosphate + 2-oxoglutarate = 3-(imidazol-4-yl)-2-oxopropyl phosphate + L-glutamate [RHEA:23744]
Step 9 of 9: histidinol dehydrogenase (EC 1.1.1.23). Genes: hisD (FOE78_14420, A0A516Q0Q2)
  L-histidinol + 2 NAD(+) + H2O = L-histidine + 2 NADH + 3 H(+) [RHEA:20641]

Pathway: L-histidine biosynthesis (amino-acid biosynthesis) in Microlunatus elymi.
